L-methionine biosynthesis via de novo pathway in Stieleria bergensis

Class: Amino-acid biosynthesis. Proteins placed by automatic annotation (unreviewed entries).

Sub-pathway: L-homoserine from L-aspartate
Step 1 of 3: aspartate kinase (EC 2.7.2.4). Genes: lysC (SV7mr_13270, A0A517SRT7)
  L-aspartate + ATP = 4-phospho-L-aspartate + ADP [RHEA:23776]
Step 2 of 3: aspartate-semialdehyde dehydrogenase (EC 1.2.1.11). Genes: asd (SV7mr_08490, A0A517SQG7)
  L-aspartate 4-semialdehyde + phosphate + NADP(+) = 4-phospho-L-aspartate + NADPH + H(+) [RHEA:24284]
Step 3 of 3: homoserine dehydrogenase (EC 1.1.1.3). Genes: hom (SV7mr_15500, A0A517SSE0)
  L-homoserine + NADP(+) = L-aspartate 4-semialdehyde + NADPH + H(+) [RHEA:15761]

Sub-pathway: L-methionine from L-homocysteine (MetH route)
Step 1 of 1: methionine synthase (EC 2.1.1.13). Genes: metH (SV7mr_05970, A0A517SPQ9)
  (6S)-5-methyl-5,6,7,8-tetrahydrofolate + L-homocysteine = (6S)-5,6,7,8-tetrahydrofolate + L-methionine [RHEA:11172]

Sub-pathway: O-acetyl-L-homoserine from L-homoserine
Step 1 of 1: homoserine O-acetyltransferase (EC 2.3.1.31). Genes: metX (SV7mr_45280, A0A517T0S6)
  L-homoserine + acetyl-CoA = O-acetyl-L-homoserine + CoA [RHEA:13701]
